RNA processing > RNA surveillance > exosome complex > EXO9 core complex > component RRP41
Elaeis guineensis, MapMan bin assignment (PLAZA 5.0)

Identifier: 16.4.1.1.2
Parent bin: RNA processing > RNA surveillance > exosome complex > EXO9 core complex

Genes assigned to this bin (1):
- p5.00_sc00126_p0070
